Gluconeogenesis in Yersinia pestis CO92

Genome GCF_000009065.1 (Gammaproteobacteria); 4 of 6 orthologous groups present.

- PpsA, Phosphoenolpyruvate synthase/pyruvate phosphate dikinase (COG0574; EC 2.7.9.1;EC 2.7.9.2): YPO_RS13055 (WP_002211813.1, 794 aa)
- PckA, Phosphoenolpyruvate carboxykinase, ATP-dependent (COG1866; EC 4.1.1.49): YPO_RS01705 (WP_002208912.1, 539 aa)
- Fbp, Fructose-1,6-bisphosphatase (COG0158; EC 3.1.3.11): YPO_RS18570 (WP_002216946.1, 337 aa)
- SuhB, Archaeal fructose-1,6-bisphosphatase (COG0483; EC 3.1.3.11): YPO_RS15465 (WP_002213305.1, 267 aa)
Not found in this genome: PckG (COG1274), FbpC (COG3855)
